Cell cycle organisation > mitosis and meiosis > sister chromatid separation > cohesin loading > adherin-recruiting kinase (CDC7)
Glycine max, MapMan bin assignment (PLAZA 5.0)

Identifier: 13.3.4.2.2
Parent bin: Cell cycle organisation > mitosis and meiosis > sister chromatid separation > cohesin loading

Genes assigned to this bin (2):
- LOC100795742 (probable serine/threonine-protein kinase cdc7)
- LOC100783107 (probable serine/threonine-protein kinase cdc7)
